Organism: Luteimonas cucumeris. Proteins placed by automatic annotation (unreviewed entries).

Member: tRNA (guanine(46)-N(7))-methyltransferase (EC 2.1.1.33). Genes: trmB (IP90_00535, A0A562LF82)
  guanosine(46) in tRNA + S-adenosyl-L-methionine = N(7)-methylguanosine(46) in tRNA + S-adenosyl-L-homocysteine [RHEA:42708]

Pathway: N(7)-methylguanine-tRNA biosynthesis (trna modification) in Luteimonas cucumeris.
